Pathway: Glyoxylate and dicarboxylate metabolism - Streptomyces nigra
KEGG pathway snz00630
Organism: Streptomyces nigra (Prokaryotes > Bacteria > Actinomycetota > Streptomyces)
The steps and any description are KEGG's general ones. This genome's genes are matched to them by orthology.
Class: Metabolism > Carbohydrate metabolism

[Propanoyl-CoA metabolism, propanoyl-CoA => succinyl-CoA (module M00741, complete in this genome)]
1) Propanoyl-CoA => (S)-Methylmalonyl-CoA. ATP + Propanoyl-CoA + HCO3- <=> ADP + Orthophosphate + (S)-Methylmalonyl-CoA (R01859, EC 6.4.1.3). Catalysed by acetyl-CoA/propionyl-CoA/long-chain acyl-CoA carboxylase, biotin carboxylase, biotin carboxyl carrier protein: DC008_21960, DC008_13190; propionyl-CoA/long-chain acyl-CoA carboxylase carboxyl transferase subunit: DC008_21980; acyl-CoA carboxylase epsilon subunit: DC008_21975.
2) (S)-Methylmalonyl-CoA => (R)-Methylmalonyl-CoA. (R)-Methylmalonyl-CoA <=> (S)-Methylmalonyl-CoA (R02765, EC 5.1.99.1). Catalysed by methylmalonyl-CoA/ethylmalonyl-CoA epimerase: mce (DC008_24130).
3) (R)-Methylmalonyl-CoA <=> Succinyl-CoA (R00833, EC 5.4.99.2). Catalysed by methylmalonyl-CoA mutase: DC008_28270, DC008_28275; methylmalonyl-CoA mutase, N-terminal domain: DC008_21735.

[Glyoxylate cycle (module M00012, partly present)]
1) Acetyl-CoA + Oxaloacetate <=> Citrate. Citrate + CoA <=> Acetyl-CoA + H2O + Oxaloacetate (R00351, EC 2.3.3.1). Catalysed by citrate synthase: DC008_12070, DC008_15125, DC008_26320, DC008_26325.
2) Citrate <=> cis-Aconitate. Citrate <=> cis-Aconitate + H2O (R01325, EC 4.2.1.3). Catalysed by aconitate hydratase: acnA (DC008_26905).
3) cis-Aconitate <=> Isocitrate. Isocitrate <=> cis-Aconitate + H2O (R01900, EC 4.2.1.3). Catalysed by aconitate hydratase: acnA.
4) Isocitrate => Glyoxylate. Reaction R00479. No gene is listed for this step.
5) Acetyl-CoA + Glyoxylate <=> (S)-Malate. (S)-Malate + CoA <=> Acetyl-CoA + H2O + Glyoxylate (R00472, EC 2.3.3.9). Catalysed by malate synthase: DC008_28015.
6) (S)-Malate <=> Oxaloacetate. (S)-Malate + NAD+ <=> Oxaloacetate + NADH + H+ (R00342, EC 1.1.1.37). Catalysed by malate dehydrogenase: DC008_21435.

[Further reactions]
- Acetyl-CoA => Acetoacetyl-CoA. 2 Acetyl-CoA <=> CoA + Acetoacetyl-CoA (R00238, EC 2.3.1.16, 2.3.1.9). Catalysed by acetyl-CoA C-acetyltransferase: DC008_20105, DC008_24135, DC008_09960, DC008_13925, DC008_08460, DC008_02715, DC008_29510.
- (2S)-Ethylmalonyl-CoA <=> (2R)-Ethylmalonyl-CoA (R09979, EC 5.1.99.1). Catalysed by methylmalonyl-CoA/ethylmalonyl-CoA epimerase: mce.
- (2R)-Ethylmalonyl-CoA <=> (2S)-Methylsuccinyl-CoA (R09292, EC 5.4.99.63). Catalysed by ethylmalonyl-CoA mutase: DC008_28370.
- 2-Phosphoglycolate => Glycolate. 2-Phosphoglycolate + H2O <=> Glycolate + Orthophosphate (R01334, EC 3.1.3.18). Catalysed by phosphoglycolate phosphatase: DC008_15335.
- Glycolate + Oxygen <=> Glyoxylate + Hydrogen peroxide (R00475, EC 1.1.3.15). Catalysed by glycolate dehydrogenase FAD-linked subunit: DC008_12895.
- Hydrogen peroxide => Oxygen. 2 Hydrogen peroxide <=> Oxygen + 2 H2O (R00009, EC 1.11.1.6). Catalysed by catalase: DC008_23125, DC008_33350.
- Glycine => L-Serine. 5,10-Methylenetetrahydrofolate + Glycine + H2O <=> Tetrahydrofolate + L-Serine (R00945, EC 2.1.2.1). Catalysed by glycine hydroxymethyltransferase: DC008_21515, DC008_23965, DC008_24510.
- Glycine => Ammonia. Glycine + Tetrahydrofolate + NAD+ <=> 5,10-Methylenetetrahydrofolate + Ammonia + CO2 + NADH + H+ (R01221, EC 1.4.1.27). Catalysed by glycine cleavage system P protein (glycine dehydrogenase): DC008_04910; dihydrolipoyl dehydrogenase: lpdA (DC008_09290), lpdA (DC008_03425); glycine cleavage system T protein (aminomethyltransferase): gcvT (DC008_24520); glycine cleavage system H protein: gcvH (DC008_24515).
- Glyoxylate => 2-Hydroxy-3-oxopropanoate. 2 Glyoxylate <=> 2-Hydroxy-3-oxopropanoate + CO2 (R00013, EC 4.1.1.47). Catalysed by tartronate-semialdehyde synthase: gcl (DC008_27880).
- Formate <=> CO2. Formate + NAD+ <=> H+ + CO2 + NADH (R00519, EC 1.17.1.9). Catalysed by formate dehydrogenase subunit gamma: DC008_06485.
- Formyl-CoA => Oxalyl-CoA + Formate. Formyl-CoA + Oxalate <=> Formate + Oxalyl-CoA (R07290, EC 2.8.3.16). Catalysed by formyl-CoA transferase: frc (DC008_28875).
- 2-Oxoglutarate + Glyoxylate => 2-Hydroxy-3-oxoadipate. 2-Hydroxy-3-oxoadipate + CO2 <=> 2-Oxoglutarate + Glyoxylate (R00474, EC 2.2.1.5). Catalysed by multifunctional 2-oxoglutarate metabolism enzyme: kgd (DC008_23470).
- Glycolate => Glyoxylate. Glycolate + Acceptor <=> Glyoxylate + Reduced acceptor (R00476, EC 1.1.99.14). Catalysed by glycolate dehydrogenase FAD-linked subunit: DC008_12895.
- L-Glutamate => L-Glutamine. ATP + L-Glutamate + Ammonia <=> ADP + Orthophosphate + L-Glutamine (R00253, EC 6.3.1.2). Catalysed by glutamine synthetase: glnA (DC008_09375), DC008_09425, glnA (DC008_09555), DC008_06090, DC008_29865.
- Hydroxypyruvate <=> 2-Hydroxy-3-oxopropanoate (R01394, EC 5.3.1.22). Catalysed by hydroxypyruvate isomerase: DC008_27895.
- D-Glycerate <=> 2-Hydroxy-3-oxopropanoate. D-Glycerate + NAD+ <=> 2-Hydroxy-3-oxopropanoate + NADH + H+ (R01745, EC 1.1.1.60). Catalysed by 2-hydroxy-3-oxopropionate reductase: DC008_27890.
- D-Glycerate <=> 2-Hydroxy-3-oxopropanoate. D-Glycerate + NADP+ <=> 2-Hydroxy-3-oxopropanoate + NADPH + H+ (R01747, EC 1.1.1.60). Catalysed by 2-hydroxy-3-oxopropionate reductase: DC008_27890.
- D-Glycerate => 2-Phospho-D-glycerate. D-Glycerate + ATP <=> 2-Phospho-D-glycerate + ADP (R08572, EC 2.7.1.165). Catalysed by glycerate 2-kinase: DC008_28340.
- Acetate => Acetyl-CoA. ATP + Acetate + CoA <=> AMP + Diphosphate + Acetyl-CoA (R00235, EC 6.2.1.1). Catalysed by acetyl-CoA synthetase: acs (DC008_19100), DC008_27860.
- 4-Hydroxy-2-oxoglutarate <=> Pyruvate + Glyoxylate (R00470, EC 4.1.3.42). Catalysed by 2-dehydro-3-deoxyphosphogluconate aldolase / (4S)-4-hydroxy-2-oxoglutarate aldolase: DC008_02210, DC008_09795.
- N-Formylderivatives => Formate. 10-Formyltetrahydrofolate + H2O <=> Formate + Tetrahydrofolate (R00944, EC 3.5.1.10). Catalysed by formyltetrahydrofolate deformylase: purU (DC008_15055).

[Compounds on the reference map, across all species]
Oxygen; CO2; Ammonia; Pyruvate; Acetyl-CoA; L-Glutamate; 2-Oxoglutarate; Hydrogen peroxide; Acetate; Oxaloacetate; Glycine; Succinate; Glyoxylate; Formate; L-Glutamine; L-Serine; Succinyl-CoA; Propanoyl-CoA; Glycerone phosphate; Butanoyl-CoA; (S)-Malate; Citrate; Glycolate; Hydroxypyruvate; 3-Phospho-D-glycerate; Oxalate; D-Glycerate; Glycolaldehyde; Isocitrate; Oxalyl-CoA; Acetoacetyl-CoA; cis-Aconitate; meso-Tartaric acid; 2-Phospho-D-glycerate; (S)-Methylmalonyl-CoA; Formyl-CoA; Crotonoyl-CoA; Pentanoyl-CoA; (R,R)-Tartaric acid; Dihydroxyfumarate; 2-Phosphoglycolate; 4-Hydroxy-2-oxoglutarate; 2-Hydroxy-3-oxopropanoate; D-Ribulose 1,5-bisphosphate; (R)-Methylmalonyl-CoA; Ethylene glycol; Mesaconate; 3-Ethylmalate; 3-Oxalomalate; 3-Propylmalate; Formyl phosphate; 2-Hydroxy-3-oxoadipate; 2-Hydroxy-3-oxosuccinate; trans-2,3-Epoxysuccinate; (R)-3-Hydroxybutanoyl-CoA; L-threo-3-Methylaspartate; L-Malyl-CoA; L-erythro-3-Methylmalyl-CoA; 2-Methylfumaryl-CoA; N-Formylderivatives; (2S)-Ethylmalonyl-CoA; (2S)-Methylsuccinyl-CoA; (2R)-Ethylmalonyl-CoA; D-Ribulose 1-phosphate

[Modules complete in this genome]
- Propanoyl-CoA metabolism, propanoyl-CoA => succinyl-CoA (M00741)
- Glycine cleavage system (M00621)

[Related pathways]
- Glycolysis / Gluconeogenesis; Citrate cycle (TCA cycle); Pentose phosphate pathway; Ascorbate and aldarate metabolism; Fatty acid degradation; Purine metabolism; Alanine, aspartate and glutamate metabolism; Glycine, serine and threonine metabolism; Pyruvate metabolism; Carbon fixation by Calvin cycle; Vitamin B6 metabolism; Nitrogen metabolism
